Pyrimidine metabolism - Salinicola sp. JS01
KEGG pathway sajs00240
Organism: Salinicola sp. JS01 (Prokaryotes > Bacteria > other Gammaproteobacteria > Salinicola)
Genes are placed on KEGG's reference pathway by orthology. The organism may not use every step.
Class: Metabolism > Nucleotide metabolism

Pyrimidine deoxyribonucleotide biosynthesis, UDP => dTTP (module M00938, complete in this genome):
(1) UDP => dUDP. dUDP + Thioredoxin disulfide + H2O <=> Thioredoxin + UDP (R02018, EC 1.17.4.1). Catalysed by ribonucleoside-diphosphate reductase alpha chain: nrdE (QO259_16550); ribonucleoside-diphosphate reductase beta chain: nrdF (QO259_16545).
(2) dUDP <=> dUTP. ATP + dUDP <=> ADP + dUTP (R02331, EC 2.7.4.6). Catalysed by nucleoside-diphosphate kinase: ndk (QO259_12450).
(3) dUTP => dUMP. dUTP + H2O <=> dUMP + Diphosphate (R02100, EC 3.6.1.23). Catalysed by dUTP diphosphatase: dut (QO259_14715).
(4) dUMP => dTMP. dUMP + 5,10-Methylenetetrahydrofolate <=> Dihydrofolate + dTMP (R02101, EC 2.1.1.45). Catalysed by thymidylate synthase: QO259_04095.
(5) dTMP => dTDP. ATP + dTMP <=> ADP + dTDP (R02094, EC 2.7.4.9). Catalysed by dTMP kinase: tmk (QO259_07535).
(6) dTDP <=> dTTP. ATP + dTDP <=> ADP + dTTP (R02093, EC 2.7.4.6). Catalysed by nucleoside-diphosphate kinase: ndk.

Pyrimidine ribonucleotide biosynthesis, UMP => UDP/UTP,CDP/CTP (module M00052, complete in this genome):
(1) UMP <=> UDP. ATP + UMP <=> ADP + UDP (R00158, EC 2.7.4.22). Catalysed by uridylate kinase: pyrH (QO259_14475).
(2) UDP <=> UTP. ATP + UDP <=> ADP + UTP (R00156, EC 2.7.4.6). Catalysed by nucleoside-diphosphate kinase: ndk.
(3) UTP => CTP. ATP + UTP + Ammonia <=> ADP + Orthophosphate + CTP (R00571, EC 6.3.4.2). Catalysed by CTP synthase: QO259_14115. Alternatively: ATP + UTP + L-Glutamine + H2O <=> ADP + Orthophosphate + CTP + L-Glutamate (R00573, EC 6.3.4.2). Catalysed by CTP synthase: QO259_14115.
(4) CTP <=> CDP. ATP + CDP <=> ADP + CTP (R00570, EC 2.7.4.6). Catalysed by nucleoside-diphosphate kinase: ndk.

Deoxyribonucleotide biosynthesis, ADP/GDP/CDP/UDP => dATP/dGTP/dCTP/dUTP (module M00053, complete in this genome):
(1) ADP => dADP. dADP + Thioredoxin disulfide + H2O <=> Thioredoxin + ADP (R02017, EC 1.17.4.1). Catalysed by ribonucleoside-diphosphate reductase alpha chain: nrdE; ribonucleoside-diphosphate reductase beta chain: nrdF.
(2) dADP => dATP. ATP + dADP <=> ADP + dATP (R01137, EC 2.7.4.6). Catalysed by nucleoside-diphosphate kinase: ndk.
(3) New starting compound: GDP => dGDP. dGDP + Thioredoxin disulfide + H2O <=> GDP + Thioredoxin (R02019, EC 1.17.4.1). Catalysed by ribonucleoside-diphosphate reductase alpha chain: nrdE; ribonucleoside-diphosphate reductase beta chain: nrdF.
(4) dGDP => dGTP. ATP + dGDP <=> ADP + dGTP (R01857, EC 2.7.4.6). Catalysed by nucleoside-diphosphate kinase: ndk.
(5) New starting compound: CDP => dCDP. dCDP + Thioredoxin disulfide + H2O <=> Thioredoxin + CDP (R02024, EC 1.17.4.1). Catalysed by ribonucleoside-diphosphate reductase alpha chain: nrdE; ribonucleoside-diphosphate reductase beta chain: nrdF.
(6) dCDP <=> dCTP. ATP + dCDP <=> ADP + dCTP (R02326, EC 2.7.4.6). Catalysed by nucleoside-diphosphate kinase: ndk.
(7) New starting compound: UDP => dUDP. Reaction R02018 (nrdE, nrdF), as in step 1 of module M00938.
(8) dUDP <=> dUTP. Reaction R02331 (ndk), as in step 2 of module M00938.

De novo pyrimidine biosynthesis, glutamine (+ PRPP) => UMP (module M00051, partly present):
(1) L-Glutamine => Carbamoyl phosphate. 2 ATP + L-Glutamine + HCO3- + H2O <=> 2 ADP + Orthophosphate + L-Glutamate + Carbamoyl phosphate (R00575, EC 6.3.5.5). Catalysed by carbamoyl-phosphate synthase large subunit: carB (QO259_20045); carbamoyl-phosphate synthase small subunit: carA (QO259_20040).
(2) Carbamoyl phosphate => N-Carbamoyl-L-aspartate. Carbamoyl phosphate + L-Aspartate <=> Orthophosphate + N-Carbamoyl-L-aspartate (R01397, EC 2.1.3.2). Catalysed by aspartate carbamoyltransferase catalytic subunit: pyrB (QO259_19285).
(3) N-Carbamoyl-L-aspartate <=> (S)-Dihydroorotate. (S)-Dihydroorotate + H2O <=> N-Carbamoyl-L-aspartate (R01993, EC 3.5.2.3). Catalysed by dihydroorotase: pyrC (QO259_18120).
(4) (S)-Dihydroorotate <=> Orotate. (S)-Dihydroorotate + Quinone <=> Orotate + Hydroquinone (R01868, EC 1.3.5.2). Catalysed by dihydroorotate dehydrogenase: QO259_11360.
(5) Orotate + 5-Phospho-alpha-D-ribose 1-diphosphate <=> Orotidine 5'-phosphate. Orotidine 5'-phosphate + Diphosphate <=> Orotate + 5-Phospho-alpha-D-ribose 1-diphosphate (R01870, EC 2.4.2.10). Catalysed by orotate phosphoribosyltransferase: pyrE (QO259_17405).
(6) Orotidine 5'-phosphate => UMP. Orotidine 5'-phosphate <=> UMP + CO2 (R00965, EC 4.1.1.23). Catalysed by orotidine-5'-phosphate decarboxylase: pyrF (QO259_06445).

Further reactions:
- Uracil => UMP. UMP + Diphosphate <=> Uracil + 5-Phospho-alpha-D-ribose 1-diphosphate (R00966, EC 2.4.2.9). Catalysed by uracil phosphoribosyltransferase: upp (QO259_09440).
- UMP => Uridine. UMP + H2O <=> Uridine + Orthophosphate (R00963, EC 3.1.3.5). Catalysed by 5'-nucleotidase: QO259_16600; 5'/3'-nucleotidase: surE (QO259_03655).
- UMP => Uracil. UMP + H2O <=> Uracil + D-Ribose 5-phosphate (R12955, EC 3.2.2.10). Catalysed by pyrimidine/purine-5'-nucleotide nucleosidase: ppnN (QO259_08115).
- dUMP => dUDP. ATP + dUMP <=> ADP + dUDP (R02098, EC 2.7.4.9). Catalysed by dTMP kinase: tmk.
- dUMP => Deoxyuridine. dUMP + H2O <=> Deoxyuridine + Orthophosphate (R02102, EC 3.1.3.5, 3.1.3.89). Catalysed by 5'-nucleotidase: QO259_16600; 5'/3'-nucleotidase: surE; 5'-nucleotidase: QO259_00695.
- Deoxyuridine <=> Uracil. Deoxyuridine + Orthophosphate <=> Uracil + 2-Deoxy-D-ribose 1-phosphate (R02484, EC 2.4.2.4). Catalysed by thymidine phosphorylase: deoA (QO259_03420).
- dTMP => Thymidine. dTMP + H2O <=> Thymidine + Orthophosphate (R01569, EC 3.1.3.5, 3.1.3.89). Catalysed by 5'-nucleotidase: QO259_16600; 5'/3'-nucleotidase: surE; 5'-nucleotidase: QO259_00695.
- dTMP => Thymine. dTMP + H2O <=> Thymine + 2-Deoxy-D-ribose 1-phosphate (R12956, EC 3.2.2.10). Catalysed by pyrimidine/purine-5'-nucleotide nucleosidase: ppnN.
- Thymidine <=> Thymine + 2-Deoxy-D-ribose 1-phosphate. Thymidine + Orthophosphate <=> Thymine + 2-Deoxy-D-ribose 1-phosphate (R01570, EC 2.4.2.4). Catalysed by thymidine phosphorylase: deoA.
- dTTP => dTMP. dTTP + H2O <=> dTMP + Diphosphate (R11323, EC 3.6.1.9). Catalysed by nucleoside triphosphate diphosphatase: mazG (QO259_07705).
- UTP => UMP. UTP + H2O <=> UMP + Diphosphate (R00662, EC 3.6.1.9). Catalysed by nucleoside triphosphate diphosphatase: mazG.
- CTP => CMP. CTP + H2O <=> CMP + Diphosphate (R00515, EC 3.6.1.9). Catalysed by nucleoside triphosphate diphosphatase: mazG.
- CMP => Cytosine. CMP + H2O <=> Cytosine + D-Ribose 5-phosphate (R00510, EC 3.2.2.10). Catalysed by pyrimidine/purine-5'-nucleotide nucleosidase: ppnN.
- Cytosine => Uracil. Cytosine + H2O <=> Uracil + Ammonia (R00974, EC 3.5.4.1). Catalysed by cytosine/creatinine deaminase: QO259_10980.
- CMP => Cytidine. CMP + H2O <=> Cytidine + Orthophosphate (R00511, EC 3.1.3.5). Catalysed by 5'-nucleotidase: QO259_16600; 5'/3'-nucleotidase: surE.
- CMP <=> CDP. ATP + CMP <=> ADP + CDP (R00512, EC 2.7.4.25). Catalysed by CMP/dCMP kinase: cmk (QO259_06405).
- dCMP => Deoxycytidine. dCMP + H2O <=> Deoxycytidine + Orthophosphate (R01664, EC 3.1.3.5, 3.1.3.89). Catalysed by 5'-nucleotidase: QO259_16600; 5'/3'-nucleotidase: surE; 5'-nucleotidase: QO259_00695.
- dCMP <=> dCDP. ATP + dCMP <=> ADP + dCDP (R01665, EC 2.7.4.25). Catalysed by CMP/dCMP kinase: cmk.
- 2'-Deoxy-5-hydroxymethylcytidine-5'-diphosphate => 2'-Deoxy-5-hydroxymethylcytidine-5'-triphosphate. 2'-Deoxy-5-hydroxymethylcytidine-5'-diphosphate + ATP <=> 2'-Deoxy-5-hydroxymethylcytidine-5'-triphosphate + ADP (R00139, EC 2.7.4.6). Catalysed by nucleoside-diphosphate kinase: ndk.
- Deoxycytidine => Deoxyuridine. Deoxycytidine + H2O <=> Deoxyuridine + Ammonia (R02485, EC 3.5.4.5). Catalysed by cytidine deaminase: cdd (QO259_03405).
- dCTP => dUTP. dCTP + H2O <=> dUTP + Ammonia (R02325, EC 3.5.4.13). Catalysed by dCTP deaminase: dcd (QO259_07060).
- Cytidine => Uridine. Cytidine + H2O <=> Uridine + Ammonia (R01878, EC 3.5.4.5). Catalysed by cytidine deaminase: cdd.
- 5-Methylcytosine => Thymine. 5-Methylcytosine + H2O <=> Thymine + Ammonia (R01411, EC 3.5.4.1). Catalysed by cytosine/creatinine deaminase: QO259_10980.
- 3'-UMP => Uridine. 3'-UMP + H2O <=> Uridine + Orthophosphate (R01877, EC 3.1.3.6). Catalysed by 5'/3'-nucleotidase: surE.
- 3'-CMP => Cytidine. 3'-CMP + H2O <=> Cytidine + Orthophosphate (R02370, EC 3.1.3.6). Catalysed by 5'/3'-nucleotidase: surE.

Modules complete in this genome:
- Pyrimidine ribonucleotide biosynthesis, UMP => UDP/UTP,CDP/CTP (M00052)
- Deoxyribonucleotide biosynthesis, ADP/GDP/CDP/UDP => dATP/dGTP/dCTP/dUTP (M00053)
- Pyrimidine deoxyribonucleotide biosynthesis, UDP => dTTP (M00938)
